Pathway: Homologous recombination - Candidatus Mikella endobia
KEGG pathway cmik03440
Organism: Candidatus Mikella endobia (Prokaryotes > Bacteria > Enterobacteria > Mikella)
Projected from a reference pathway through KEGG orthologs, so not all of it need apply to this organism.
Class: Genetic Information Processing > Replication and repair

Homologous recombination (HR) is essential for the accurate repair of DNA double-strand breaks (DSBs), potentially lethal lesions. HR takes place in the late S-G2 phase of the cell cycle and involves the generation of a single-stranded region of DNA, followed by strand invasion, formation of a Holliday junction, DNA synthesis using the intact strand as a template, branch migration and resolution. It is investigated that RecA/Rad51 family proteins play a central role. The breast cancer susceptibility protein Brca2 and the RecQ helicase BLM (Bloom syndrome mutated) are tumor suppressors that maintain genome integrity, at least in part, through HR.

## Genes
- ssb (PMARG_ME00240): Single-stranded DNA-binding protein [K03111]
- recA (PMARG_ME00027): Protein RecA [K03553]
- ruvA (PMARG_ME00207): Holliday junction ATP-dependent DNA helicase RuvA [K03550]
- ruvB (PMARG_ME00208): Holliday junction ATP-dependent DNA helicase RuvB [K03551; EC 5.6.2.4]
- ruvC (PMARG_ME00206): Crossover junction endodeoxyribonuclease RuvC [K01159; EC 3.1.21.10]
- recB (PMARG_ME00313): RecBCD enzyme subunit RecB [K03582; EC 3.1.11.5]
- recC (PMARG_ME00312): RecBCD enzyme subunit RecC [K03583; EC 3.1.11.5]
- recD (PMARG_ME00314): RecBCD enzyme subunit RecD [K03581; EC 3.1.11.5]
- dnaE (PMARG_ME00244): DNA polymerase III subunit alpha [K02337; EC 2.7.7.7]
- dnaN (PMARG_ME00058): DNA polymerase III subunit beta [K02338; EC 2.7.7.7]
- dnaX (PMARG_ME00291): DNA polymerase III subunit tau [K02343; EC 2.7.7.7]
- holA (PMARG_ME00324): DNA polymerase III subunit delta [K02340; EC 2.7.7.7]
- holB (PMARG_ME00072): DNA polymerase III subunit delta' [K02341; EC 2.7.7.7]
- dnaQ (PMARG_ME00171): DNA polymerase III subunit epsilon [K02342; EC 2.7.7.7]
- holC (PMARG_ME00296): DNA polymerase III subunit chi [K02339; EC 2.7.7.7]
- priA (PMARG_ME00006): Primosomal protein N' [K04066; EC 5.6.2.4]
